One carbon pool by folate - Polymorphobacter sp. PAMC 29334
KEGG pathway poq00670
Organism: Polymorphobacter sp. PAMC 29334 (Prokaryotes > Bacteria > Alphaproteobacteria > Polymorphobacter)
The steps and any description are KEGG's general ones. This genome's genes are matched to them by orthology.
Only part of this genome's gene assignments is listed here.
Class: Metabolism > Metabolism of cofactors and vitamins

## C1-unit interconversion, prokaryotes (module M00140, complete in this genome)
1. Tetrahydrofolate <=> 5,10-Methylenetetrahydrofolate. 5,10-Methylenetetrahydrofolate + Glycine + H2O <=> Tetrahydrofolate + L-Serine (R00945, EC 2.1.2.1). Catalysed by glycine hydroxymethyltransferase: KZX46_16925.
2. 5,10-Methylenetetrahydrofolate <=> 5,10-Methenyltetrahydrofolate. 5,10-Methylenetetrahydrofolate + NADP+ <=> 5,10-Methenyltetrahydrofolate + NADPH (R01220, EC 1.5.1.5). Catalysed by methylenetetrahydrofolate dehydrogenase (NADP+) / methenyltetrahydrofolate cyclohydrolase: folD (KZX46_04840).
3. 5,10-Methenyltetrahydrofolate <=> 10-Formyltetrahydrofolate. 5,10-Methenyltetrahydrofolate + H2O <=> 10-Formyltetrahydrofolate + H+ (R01655, EC 3.5.4.9). Catalysed by methylenetetrahydrofolate dehydrogenase (NADP+) / methenyltetrahydrofolate cyclohydrolase: folD.
4. 10-Formyltetrahydrofolate <=> Tetrahydrofolate. Tetrahydrofolate + Formate + ATP <=> ADP + Orthophosphate + 10-Formyltetrahydrofolate (R00943, EC 6.3.4.3). Catalysed by formate--tetrahydrofolate ligase: KZX46_10265.

## Methionine degradation (module M00035, partly present)
1. L-Methionine => S-Adenosyl-L-methionine. Orthophosphate + Diphosphate + S-Adenosyl-L-methionine <=> ATP + L-Methionine + H2O (R00177, EC 2.5.1.6). Catalysed by S-adenosylmethionine synthetase: metK (KZX46_20370).
2. S-Adenosyl-L-methionine => S-Adenosyl-L-homocysteine. S-Adenosyl-L-methionine + DNA cytosine <=> S-Adenosyl-L-homocysteine + 5-Methylcytosine in DNA (R04858, EC 2.1.1.37). Catalysed by DNA (cytosine-5)-methyltransferase 1: KZX46_21005.
3. S-Adenosyl-L-homocysteine => L-Homocysteine. S-Adenosyl-L-homocysteine + H2O <=> Adenosine + L-Homocysteine (R00192, EC 3.13.2.1). Catalysed by adenosylhomocysteinase: ahcY (KZX46_19855).
4. L-Serine + L-Homocysteine => L-Cystathionine. Reaction R01290.

## Further reactions
- 5-Methyltetrahydrofolate <=> Tetrahydrofolate. 5-Methyltetrahydrofolate + L-Homocysteine <=> Tetrahydrofolate + L-Methionine (R00946, EC 2.1.1.13). Catalysed by 5-methyltetrahydrofolate--homocysteine methyltransferase: metH (KZX46_15455).
- Tetrahydrofolate <=> 5,10-Methylenetetrahydrofolate. [Protein]-S8-aminomethyldihydrolipoyllysine + Tetrahydrofolate <=> Dihydrolipoylprotein + 5,10-Methylenetetrahydrofolate + Ammonia (R04125, EC 2.1.2.10). Catalysed by glycine cleavage system T protein (aminomethyltransferase): gcvT (KZX46_05885).
- 5,10-Methylenetetrahydrofolate <=> Dihydrofolate. dUMP + 5,10-Methylenetetrahydrofolate <=> Dihydrofolate + dTMP (R02101, EC 2.1.1.45). Catalysed by thymidylate synthase: thyA (KZX46_09190).
- Dihydrofolate <=> Tetrahydrofolate. Tetrahydrofolate + NAD+ <=> Dihydrofolate + NADH + H+ (R00936, EC 1.5.1.3). Catalysed by dihydrofolate reductase: KZX46_09200.
- Dihydrofolate <=> Tetrahydrofolate. Tetrahydrofolate + NADP+ <=> Dihydrofolate + NADPH + H+ (R00939, EC 1.5.1.3). Catalysed by dihydrofolate reductase: KZX46_09200.
- 5,10-Methylenetetrahydrofolate => 5-Methyltetrahydrofolate. 5-Methyltetrahydrofolate + NAD+ <=> 5,10-Methylenetetrahydrofolate + NADH + H+ (R07168, EC 1.5.1.54). Catalysed by methylenetetrahydrofolate reductase (NADH): metF (KZX46_15445).
- 5,10-Methenyltetrahydrofolate => Folinic acid. Folinic acid <=> 5,10-Methenyltetrahydrofolate + H2O (R02300, EC 2.1.2.10). Catalysed by glycine cleavage system T protein (aminomethyltransferase): gcvT.
- 5,10-Methenyltetrahydrofolate => Tetrahydrofolate. 5'-Phosphoribosylglycinamide + 5,10-Methenyltetrahydrofolate + H2O <=> 5'-Phosphoribosyl-N-formylglycinamide + Tetrahydrofolate (R04326, EC 2.1.2.2). Catalysed by phosphoribosylglycinamide formyltransferase 1: purN (KZX46_16180).
- 10-Formyltetrahydrofolate <=> Tetrahydrofolate. 10-Formyltetrahydrofolate + 5'-Phosphoribosylglycinamide <=> Tetrahydrofolate + 5'-Phosphoribosyl-N-formylglycinamide (R04325, EC 2.1.2.2). Catalysed by phosphoribosylglycinamide formyltransferase 1: purN.
- 10-Formyltetrahydrofolate <=> Tetrahydrofolate. 10-Formyltetrahydrofolate + 1-(5'-Phosphoribosyl)-5-amino-4-imidazolecarboxamide <=> Tetrahydrofolate + 1-(5'-Phosphoribosyl)-5-formamido-4-imidazolecarboxamide (R04560, EC 2.1.2.3). Catalysed by phosphoribosylaminoimidazolecarboxamide formyltransferase / IMP cyclohydrolase: purH (KZX46_06335).
- Folate => Tetrahydrofolate. Tetrahydrofolate + 2 NAD+ <=> Folate + 2 NADH + 2 H+ (R00937, EC 1.5.1.3). Catalysed by dihydrofolate reductase: KZX46_09200.
- Folate => Tetrahydrofolate. Tetrahydrofolate + 2 NADP+ <=> Folate + 2 NADPH + 2 H+ (R00940, EC 1.5.1.3). Catalysed by dihydrofolate reductase: KZX46_09200.
- Folate <=> Dihydrofolate. Dihydrofolate + NAD+ <=> Folate + NADH + H+ (R02235, EC 1.5.1.3). Catalysed by dihydrofolate reductase: KZX46_09200.
- Folate <=> Dihydrofolate. Dihydrofolate + NADP+ <=> Folate + NADPH + H+ (R02236, EC 1.5.1.3). Catalysed by dihydrofolate reductase: KZX46_09200.

## Other genes on the map
- gcvPA (KZX46_05900): aminomethyl-transferring glycine dehydrogenase subunit GcvPA [K00282; EC 1.4.4.2]
- gcvPB (KZX46_05905): aminomethyl-transferring glycine dehydrogenase subunit GcvPB [K00283; EC 1.4.4.2]
- lpdA (KZX46_15795): dihydrolipoyl dehydrogenase [K00382; EC 1.8.1.4]
- lpdA (KZX46_17165): dihydrolipoyl dehydrogenase [K00382; EC 1.8.1.4]
- gcvH (KZX46_05890): glycine cleavage system protein GcvH [K02437]

## Modules complete in this genome
- C1-unit interconversion, prokaryotes (M00140)
- Glycine cleavage system (M00621)
